L-lysine degradation via saccharopine pathway in Tolypocladium capitatum

Class: Amino-acid degradation. Proteins placed by automatic annotation (unreviewed entries).

Other members. Genes: TCAP_06645 (A0A2K3Q771)
